D-alanine biosynthesis in Ruminiclostridium cellulolyticum H10

Class: Amino-acid biosynthesis. Proteins placed by automatic annotation (unreviewed entries).

Sub-pathway: D-alanine from L-alanine
Step 1 of 1: alanine racemase (EC 5.1.1.1). Genes: Ccel_2926 (B8I8C0)
  L-alanine = D-alanine [RHEA:20249]
